Organism: Asparagus officinalis
Source: MapMan bin assignment (PLAZA 5.0)

Genes assigned to this bin (3):
- evm.TU.AsparagusV1_07.3018.V1.1
- evm.TU.AsparagusV1_07.796.V1.1
- evm.TU.AsparagusV1_08.1408.V1.1

MapMan bin: Protein homeostasis > ubiquitin-proteasome system > ubiquitin-fold protein conjugation > Cullin-based ubiquitylation complexes > SKP1-CUL1-FBX (SCF) E3 ubiquitin ligase complexes > F-BOX substrate adaptor activities > substrate adaptor (EDL)
Identifier: 19.2.2.8.1.4.2
Parent bin: Protein homeostasis > ubiquitin-proteasome system > ubiquitin-fold protein conjugation > Cullin-based ubiquitylation complexes > SKP1-CUL1-FBX (SCF) E3 ubiquitin ligase complexes > F-BOX substrate adaptor activities
